Thiamine diphosphate biosynthesis in Caballeronia mineralivorans PML1(12)

Class: Cofactor biosynthesis. Proteins placed by automatic annotation (unreviewed entries).

Sub-pathway: 4-methyl-5-(2-phosphoethyl)-thiazole from 5-(2-hydroxyethyl)-4-methylthiazole
Step 1 of 1: hydroxyethylthiazole kinase (EC 2.7.1.50). Genes: thiM (EOS_34265, A0A0J1CLW0)
  5-(2-hydroxyethyl)-4-methylthiazole + ATP = 4-methyl-5-(2-phosphooxyethyl)-thiazole + ADP + H(+) [RHEA:24212]

Sub-pathway: thiamine phosphate from 4-amino-2-methyl-5-diphosphomethylpyrimidine and 4-methyl-5-(2-phosphoethyl)-thiazole
Step 1 of 1: thiamine phosphate synthase (EC 2.5.1.3). Genes: thiE (EOS_34260, A0A0J1CMJ1)
  2-[(2R,5Z)-2-carboxy-4-methylthiazol-5(2H)-ylidene]ethyl phosphate + 4-amino-2-methyl-5-(diphosphooxymethyl)pyrimidine + 2 H(+) = thiamine phosphate + CO2 + diphosphate [RHEA:47844]
  4-methyl-5-(2-phosphooxyethyl)-thiazole + 4-amino-2-methyl-5-(diphosphooxymethyl)pyrimidine + H(+) = thiamine phosphate + diphosphate [RHEA:22328]
  2-(2-carboxy-4-methylthiazol-5-yl)ethyl phosphate + 4-amino-2-methyl-5-(diphosphooxymethyl)pyrimidine + 2 H(+) = thiamine phosphate + CO2 + diphosphate [RHEA:47848]

Sub-pathway: thiamine diphosphate from thiamine phosphate
Step 1 of 1: thiamine-phosphate kinase (EC 2.7.4.16). Genes: thiL (EOS_29585, A0A0J1CPR2)
  thiamine phosphate + ATP = thiamine diphosphate + ADP [RHEA:15913]

Not placed at a step:
Member: phosphomethylpyrimidine synthase (EC 4.1.99.17). Genes: thiC (EOS_32755, A0A0J1CNU9)
  5-amino-1-(5-phospho-beta-D-ribosyl)imidazole + S-adenosyl-L-methionine = 4-amino-2-methyl-5-(phosphooxymethyl)pyrimidine + CO + 5'-deoxyadenosine + formate + L-methionine + 3 H(+) [RHEA:24840]
Member: thiazole synthase (EC 2.8.1.10). Genes: thiG (EOS_04400, A0A0J1D412)
  [ThiS sulfur-carrier protein]-C-terminal-Gly-aminoethanethioate + 2-iminoacetate + 1-deoxy-D-xylulose 5-phosphate = [ThiS sulfur-carrier protein]-C-terminal Gly-Gly + 2-[(2R,5Z)-2-carboxy-4-methylthiazol-5(2H)-ylidene]ethyl phosphate + 2 H2O + H(+) [RHEA:26297]
Other members. Genes: EOS_02630 (A0A0J1D562), EOS_34255 (A0A0J1FPR9)
